One subsystem of 16bestgem Ectocarpus fasciculatus MALE, a genome-scale metabolic model of Ectocarpus fasciculatus: 7 reactions and 30 genes.

1. 2-Phospho-D-glycerate hydro-lyase
   2-phospho-D-glycerate <-> phosphoenolpyruvate + H2O  (cytosol)
   Genes: (E_fasciculatus_M_contig8_17544_1) or (E_fasciculatus_M_contig35_11268_1) or (E_fasciculatus_M_contig31_10402_1) or (E_fasciculatus_M_contig30_10204_1)

2. phosphoenolpyruvate carboxylase
   phosphoenolpyruvate + hydrogencarbonate -> phosphate + oxaloacetate  (cytosol)
   Genes: (E_fasciculatus_M_contig67_16245_1) or (E_fasciculatus_M_contig197_6187_1)

3. (S)-malate:NAD+ oxidoreductase
   (S)-malate + NAD+ <-> oxaloacetate + NADH + H+  (cytosol)
   Genes: (E_fasciculatus_M_contig22_7388_1) or (E_fasciculatus_M_contig327_10815_1) or (E_fasciculatus_M_contig11_1387_1) or (E_fasciculatus_M_contig296_9740_1) or (E_fasciculatus_M_contig183_5568_1) or (E_fasciculatus_M_contig183_5568_1 and E_fasciculatus_M_contig11_1387_1) or (E_fasciculatus_M_contig242_8120_1)

4. 5,10-Methylenetetrahydrofolate:glycine hydroxymethyltransferase
   L-serine + a tetrahydrofolate <-> glycine + a 5,10-methylenetetrahydrofolate + H2O  (cytosol)
   Genes: (E_fasciculatus_M_contig79_17445_1) or (E_fasciculatus_M_contig41_12727_1) or (E_fasciculatus_M_contig210_7070_1)

5. hydroxypyruvate reductase
   D-glycerate + NAD(P)+ <-> hydroxypyruvate + NAD(P)H + H+  (cytosol)
   Genes: (E_fasciculatus_M_contig17_5040_1) or (E_fasciculatus_M_contig22_7408_1) or (E_fasciculatus_M_contig15_3900_1)

6. 2-Phospho-D-glycerate 2,3-phosphomutase
   2-phospho-D-glycerate <-> 3-phospho-D-glycerate  (cytosol)
   Genes: (E_fasciculatus_M_contig376_11727_1 and E_fasciculatus_M_contig376_11726_1) or (E_fasciculatus_M_contig79_17444_1 and E_fasciculatus_M_contig170_5067_1) or (E_fasciculatus_M_contig23_7692_1) or (E_fasciculatus_M_contig53_14522_1) or (E_fasciculatus_M_contig15_3822_1 and E_fasciculatus_M_contig15_3821_1) or (E_fasciculatus_M_contig15_3822_1) or (E_fasciculatus_M_contig15_3821_1) or (E_fasciculatus_M_contig15_3924_1) or (E_fasciculatus_M_contig210_7073_1) or (E_fasciculatus_M_contig376_11726_1) or (E_fasciculatus_M_contig376_11727_1) or (E_fasciculatus_M_contig126_2438_1) or (E_fasciculatus_M_contig264_8821_1) or (E_fasciculatus_M_contig79_17444_1)

7. formaldehyde thf binding
   formaldehyde + a tetrahydrofolate -> a 5,10-methylenetetrahydrofolate + H2O  (cytosol)

Genes: E_fasciculatus_M_contig8_17544_1, E_fasciculatus_M_contig35_11268_1, E_fasciculatus_M_contig31_10402_1, E_fasciculatus_M_contig30_10204_1, E_fasciculatus_M_contig79_17445_1, E_fasciculatus_M_contig41_12727_1, E_fasciculatus_M_contig210_7070_1, E_fasciculatus_M_contig17_5040_1, E_fasciculatus_M_contig22_7408_1, E_fasciculatus_M_contig15_3900_1, E_fasciculatus_M_contig22_7388_1, E_fasciculatus_M_contig327_10815_1, E_fasciculatus_M_contig11_1387_1, E_fasciculatus_M_contig296_9740_1, E_fasciculatus_M_contig183_5568_1, E_fasciculatus_M_contig242_8120_1, E_fasciculatus_M_contig67_16245_1, E_fasciculatus_M_contig197_6187_1, E_fasciculatus_M_contig376_11727_1, E_fasciculatus_M_contig376_11726_1, E_fasciculatus_M_contig79_17444_1, E_fasciculatus_M_contig170_5067_1, E_fasciculatus_M_contig23_7692_1, E_fasciculatus_M_contig53_14522_1, E_fasciculatus_M_contig15_3822_1, E_fasciculatus_M_contig15_3821_1, E_fasciculatus_M_contig15_3924_1, E_fasciculatus_M_contig210_7073_1, E_fasciculatus_M_contig126_2438_1, E_fasciculatus_M_contig264_8821_1

Subsystem: formaldehyde assimilation I (serine pathway)